TCA cycle in Gymnodinialimonas ceratoperidinii J12C1-MA-4

Genome GCF_019297855.1 (Alphaproteobacteria); 15 of 16 orthologous groups present.

- GltA, Citrate synthase (COG0372; EC 2.3.3.16): KYE46_RS12400 (WP_219000928.1, 430 aa), KYE46_RS13500 (WP_219001160.1, 271 aa)
  oxaloacetate + acetyl-CoA + H2O = citrate + CoA + H(+)
- AcnA, Aconitase A (COG1048; EC 4.2.1.3): KYE46_RS09145 (WP_219000320.1, 928 aa)
  citrate = D-threo-isocitrate
- Icd, Isocitrate dehydrogenase (COG0538; EC 1.1.1.42): KYE46_RS10700 (WP_219000613.1, 404 aa)
  D-threo-isocitrate + NADP(+) = 2-oxoglutarate + CO2 + NADPH
- IcdM, Isocitrate dehydrogenase (COG2838; EC 1.1.1.42): KYE46_RS10695 (WP_219000612.1, 731 aa)
  D-threo-isocitrate + NADP(+) = 2-oxoglutarate + CO2 + NADPH
- LeuB, Isocitrate dehydrogenase (COG0473; EC 1.1.1.42): KYE46_RS01555 (WP_219002997.1, 366 aa)
  D-threo-isocitrate + NADP(+) = 2-oxoglutarate + CO2 + NADPH
- SucA, 2-oxoglutarate dehydrogenase complex, dehydrogenase (E1) component (COG0567; EC 1.2.4.2): KYE46_RS04275 (WP_219003702.1, 984 aa)
  N(6)-[(R)-lipoyl]-L-lysyl-[protein] + 2-oxoglutarate + H(+) = N(6)-[(R)-S(8)-succinyldihydrolipoyl]-L-lysyl-[protein] + CO2
- SucD, Succinyl-CoA synthetase, alpha subunit (COG0074; EC 6.2.1.5): KYE46_RS04260 (WP_219003699.1, 293 aa)
  succinate + ATP + CoA = succinyl-CoA + ADP + phosphate
- SucC, Succinyl-CoA synthetase, beta subunit (COG0045; EC 6.2.1.5): KYE46_RS04250 (WP_219003698.1, 397 aa)
  succinate + ATP + CoA = succinyl-CoA + ADP + phosphate
- SdhA, Succinate dehydrogenase, flavoprotein subunit (COG1053; EC 1.3.5.1): KYE46_RS04200 (WP_219003686.1, 606 aa)
  a quinone + succinate = fumarate + a quinol
- SdhB/FrdB, Succinate dehydrogenase, Fe-S protein subunit (COG0479; EC 1.3.5.1): KYE46_RS03255 (WP_219003417.1, 237 aa), KYE46_RS04175 (WP_219003678.1, 264 aa)
  a quinone + succinate = fumarate + a quinol
- TtdA, Fumarate hydratase class I, N-terminal domain (COG1951; EC 4.2.1.2): KYE46_RS03235 (WP_219003413.1, 323 aa)
  (S)-malate = fumarate + H2O
- FumA, Fumarate hydratase class I, C-terminal domain (COG1838; EC 4.2.1.2): KYE46_RS03230 (WP_219003412.1, 221 aa)
  (S)-malate = fumarate + H2O
- FumC, Fumarase hydratase, class II (COG0114; EC 4.2.1.2): KYE46_RS10795 (WP_219000631.1, 462 aa)
  (S)-malate = fumarate + H2O
- Mdh, Malate dehydrogenase (COG0039; EC 1.1.1.37): KYE46_RS04245 (WP_219003697.1, 320 aa)
  (S)-malate + NAD(+) = oxaloacetate + NADH + H(+)
- AllD, Malate dehydrogenase (COG2055; EC 1.1.1.37): KYE46_RS03135 (WP_247716898.1, 368 aa), KYE46_RS09560 (WP_219000397.1, 348 aa), KYE46_RS09860 (WP_219000454.1, 333 aa), KYE46_RS16020 (WP_219002014.1, 233 aa)
  (S)-malate + NAD(+) = oxaloacetate + NADH + H(+)
Not found in this genome: AcnB (COG1049)
